Regulon: Zpz_sc00097.1.g00820.1.sm.mkhc targets (part 2 of 14)
Species: Zoysia pacifica
Database: PlantRegMap

Genes with the motif in their promoter, continued:
Zpz_sc02964.1.g00030.1.sm.mkhc, Zpz_sc00035.1.g00070.1.sm.mk, Zpz_sc00360.1.g00160.1.am.mk, Zpz_sc00209.1.g00310.1.sm.mkhc, Zpz_sc01425.1.g00220.1.sm.mkhc, Zpz_sc00480.1.g00010.1.am.mk, Zpz_sc00590.1.g00010.1.sm.mk, Zpz_sc00746.1.g00030.1.am.mk, Zpz_sc00707.1.g00050.1.am.mk, Zpz_sc00582.1.g00040.1.sm.mkhc, Zpz_sc00648.1.g00120.1.am.mk, Zpz_sc00389.1.g00080.1.sm.mk, Zpz_sc02242.1.g00010.1.sm.mk, Zpz_sc06273.1.g00030.1.sm.mk, Zpz_sc00018.1.g00850.1.sm.mkhc, Zpz_sc01793.1.g00070.1.sm.mk, Zpz_sc01188.1.g00120.1.am.mk, Zpz_sc01563.1.g00070.1.sm.mk, Zpz_sc00935.1.g00040.1.sm.mkhc, Zpz_sc00037.1.g00410.1.sm.mk, Zpz_sc00127.1.g00310.1.am.mk, Zpz_sc00053.1.g00480.1.sm.mk, Zpz_sc03187.1.g00020.1.sm.mkhc, Zpz_sc00240.1.g00150.1.am.mk, Zpz_sc04330.1.g00040.1.am.mk,
Zpz_sc01624.1.g00080.1.sm.mkhc, Zpz_sc00045.1.g00460.1.sm.mk, Zpz_sc01126.1.g00270.1.sm.mkhc, Zpz_sc00146.1.g00380.1.am.mk, Zpz_sc02843.1.g00070.1.sm.mk, Zpz_sc00607.1.g00270.1.am.mkhc, Zpz_sc00445.1.g00390.1.sm.mkhc, Zpz_sc00878.1.g00250.1.sm.mk, Zpz_sc00131.1.g00190.1.am.mk, Zpz_sc00022.1.g00920.1.sm.mk, Zpz_sc02953.1.g00080.1.sm.mk, Zpz_sc00143.1.g00540.1.sm.mkhc, Zpz_sc01186.1.g00130.1.am.mk, Zpz_sc00018.1.g00030.1.sm.mk, Zpz_sc01198.1.g00170.1.sm.mkhc, Zpz_sc03889.1.g00030.1.sm.mkhc, Zpz_sc00039.1.g00780.1.sm.mkhc, Zpz_sc00130.1.g00270.1.sm.mkhc, Zpz_sc00042.1.g00110.1.am.mk, Zpz_sc02315.1.g00060.1.am.mkhc, Zpz_sc02154.1.g00020.1.am.mk, Zpz_sc00015.1.g00040.1.sm.mk, Zpz_sc01770.1.g00150.1.am.mk, Zpz_sc01084.1.g00070.1.am.mk, Zpz_sc01003.1.g00140.1.sm.mkhc,
Zpz_sc02197.1.g00100.1.sm.mk, Zpz_sc00067.1.g00250.1.sm.mk, Zpz_sc02979.1.g00080.1.am.mk, Zpz_sc00650.1.g00030.1.sm.mk, Zpz_sc00004.1.g01250.1.am.mk, Zpz_sc01842.1.g00060.1.am.mkhc, Zpz_sc00774.1.g00190.1.am.mk, Zpz_sc02324.1.g00020.1.sm.mk, Zpz_sc00029.1.g00480.1.sm.mk, Zpz_sc02865.1.g00050.1.sm.mkhc, Zpz_sc00281.1.g00340.1.sm.mk, Zpz_sc01270.1.g00040.1.sm.mkhc, Zpz_sc00016.1.g00210.1.sm.mkhc, Zpz_sc00830.1.g00110.1.am.mk, Zpz_sc00812.1.g00180.1.am.mk, Zpz_sc00007.1.g00670.1.sm.mk, Zpz_sc01449.1.g00080.1.am.mk, Zpz_sc00713.1.g00260.1.am.mk, Zpz_sc00046.1.g01040.1.sm.mkhc, Zpz_sc01888.1.g00010.1.am.mk, Zpz_sc00301.1.g00390.1.am.mk, Zpz_sc01116.1.g00030.1.am.mk, Zpz_sc03500.1.g00010.1.sm.mk, Zpz_sc00658.1.g00030.1.am.mk, Zpz_sc00555.1.g00100.1.sm.mkhc,
Zpz_sc00368.1.g00330.1.am.mk, Zpz_sc01313.1.g00110.1.am.mk, Zpz_sc01687.1.g00100.1.sm.mkhc, Zpz_sc04097.1.g00020.1.am.mk, Zpz_sc00975.1.g00070.1.am.mk, Zpz_sc00089.1.g00080.1.sm.mkhc, Zpz_sc01879.1.g00190.1.sm.mkhc, Zpz_sc00998.1.g00090.1.sm.mkhc, Zpz_sc00294.1.g00470.1.am.mk, Zpz_sc00429.1.g00300.1.am.mk, Zpz_sc00079.1.g00630.1.am.mk, Zpz_sc01061.1.g00010.1.am.mk, Zpz_sc00012.1.g00840.1.sm.mkhc, Zpz_sc00022.1.g00500.1.sm.mkhc, Zpz_sc00259.1.g00140.1.sm.mkhc, Zpz_sc01748.1.g00070.1.am.mk, Zpz_sc02389.1.g00060.1.sm.mkhc, Zpz_sc00171.1.g00100.1.sm.mkhc, Zpz_sc00086.1.g00670.1.sm.mk, Zpz_sc03911.1.g00010.1.am.mk, Zpz_sc00749.1.g00040.1.am.mk, Zpz_sc01085.1.g00200.1.sm.mkhc, Zpz_sc03110.1.g00020.1.sm.mkhc, Zpz_sc00433.1.g00280.1.sm.mkhc, Zpz_sc02446.1.g00130.1.es.mkhc,
Zpz_sc03254.1.g00040.1.sm.mk, Zpz_sc01119.1.g00010.1.sm.mk, Zpz_sc00517.1.g00250.1.sm.mk, Zpz_sc00271.1.g00060.1.sm.mk, Zpz_sc01621.1.g00080.1.sm.mkhc, Zpz_sc04379.1.g00020.1.am.mk, Zpz_sc01996.1.g00070.1.am.mk, Zpz_sc02524.1.g00030.1.sm.mk, Zpz_sc00035.1.g00260.1.sm.mk, Zpz_sc04214.1.g00010.1.am.mk, Zpz_sc00400.1.g00130.1.sm.mkhc, Zpz_sc01096.1.g00170.1.sm.mk, Zpz_sc05141.1.g00010.1.am.mk, Zpz_sc03699.1.g00060.1.am.mk, Zpz_sc00249.1.g00140.1.am.mk, Zpz_sc00011.1.g00690.1.sm.mkhc, Zpz_sc03678.1.g00020.1.sm.mkhc, Zpz_sc00089.1.g00190.1.sm.mk, Zpz_sc00096.1.g00610.1.sm.mkhc, Zpz_sc04626.1.g00020.1.am.mk, Zpz_sc01994.1.g00010.1.am.mk, Zpz_sc01103.1.g00240.1.sm.mkhc, Zpz_sc02006.1.g00050.1.am.mk, Zpz_sc00777.1.g00120.1.am.mkhc, Zpz_sc00169.1.g00150.1.am.mk,
Zpz_sc00763.1.g00180.1.sm.mkhc, Zpz_sc00499.1.g00150.1.sm.mk, Zpz_sc00225.1.g00170.1.sm.mk, Zpz_sc00747.1.g00070.1.sm.mk, Zpz_sc01078.1.g00190.1.sm.mkhc, Zpz_sc02729.1.g00010.1.sm.mk, Zpz_sc02030.1.g00040.1.am.mk, Zpz_sc00334.1.g00260.1.am.mk, Zpz_sc00065.1.g00270.1.am.mk, Zpz_sc00104.1.g00300.1.sm.mk, Zpz_sc01218.1.g00050.1.sm.mk, Zpz_sc00281.1.g00550.1.am.mk, Zpz_sc00279.1.g00190.1.sm.mkhc, Zpz_sc00235.1.g00160.1.am.mk, Zpz_sc02856.1.g00010.1.am.mk, Zpz_sc00663.1.g00220.1.am.mk, Zpz_sc00016.1.g01140.1.sm.mk, Zpz_sc05002.1.g00020.1.am.mk, Zpz_sc03306.1.g00040.1.am.mk, Zpz_sc03269.1.g00060.1.sm.mk, Zpz_sc00240.1.g00220.1.sm.mk, Zpz_sc00940.1.g00010.1.am.mk, Zpz_sc01681.1.g00060.1.sm.mkhc, Zpz_sc00172.1.g00500.1.am.mk, Zpz_sc00077.1.g00170.1.sm.mk,
Zpz_sc00426.1.g00090.1.sm.mkhc, Zpz_sc03056.1.g00090.1.sm.mk, Zpz_sc00549.1.g00110.1.am.mk, Zpz_sc03118.1.g00100.1.sm.mkhc, Zpz_sc00120.1.g00790.1.sm.mk, Zpz_sc00001.1.g00520.1.sm.mk, Zpz_sc01757.1.g00070.1.sm.mk, Zpz_sc01705.1.g00030.1.sm.mk, Zpz_sc01297.1.g00150.1.am.mkhc, Zpz_sc02868.1.g00020.1.am.mk, Zpz_sc02196.1.g00020.1.am.mk, Zpz_sc00060.1.g00290.1.sm.mk, Zpz_sc00540.1.g00110.1.sm.mk, Zpz_sc05659.1.g00020.1.am.mk, Zpz_sc01658.1.g00040.1.am.mk, Zpz_sc02073.1.g00080.1.sm.mkhc, Zpz_sc02678.1.g00010.1.sm.mkhc, Zpz_sc01455.1.g00150.1.sm.mkhc, Zpz_sc00346.1.g00330.1.sm.mkhc, Zpz_sc01748.1.g00080.1.am.mk, Zpz_sc02621.1.g00090.1.sm.mk, Zpz_sc00013.1.g00090.1.am.mkhc, Zpz_sc00158.1.g00060.1.am.mk, Zpz_sc03649.1.g00050.1.am.mk, Zpz_sc02353.1.g00070.1.sm.mk,
Zpz_sc00151.1.g00400.1.sm.mk, Zpz_sc03314.1.g00050.1.sm.mk, Zpz_sc00416.1.g00110.1.sm.mk, Zpz_sc02181.1.g00020.1.sm.mk, Zpz_sc02358.1.g00040.1.am.mk, Zpz_sc00676.1.g00150.1.sm.mkhc, Zpz_sc04208.1.g00020.1.am.mk, Zpz_sc00771.1.g00120.1.sm.mk, Zpz_sc00338.1.g00390.1.sm.mk, Zpz_sc01087.1.g00160.1.sm.mk, Zpz_sc02813.1.g00080.1.sm.mkhc, Zpz_sc00316.1.g00240.1.am.mkhc, Zpz_sc01998.1.g00070.1.sm.mkhc, Zpz_sc01453.1.g00090.1.sm.mkhc, Zpz_sc00413.1.g00100.1.am.mk, Zpz_sc00109.1.g00600.1.am.mk, Zpz_sc04223.1.g00040.1.sm.mkhc, Zpz_sc00096.1.g00180.1.sm.mk, Zpz_sc00609.1.g00050.1.sm.mkhc, Zpz_sc02894.1.g00040.1.sm.mkhc, Zpz_sc00796.1.g00260.1.am.mkhc, Zpz_sc00143.1.g00280.1.am.mkhc, Zpz_sc00104.1.g00670.1.sm.mk, Zpz_sc00751.1.g00130.1.sm.mkhc, Zpz_sc02254.1.g00080.1.am.mkhc,
Zpz_sc04100.1.g00010.1.sm.mk, Zpz_sc01748.1.g00050.1.sm.mkhc, Zpz_sc00740.1.g00080.1.sm.mk, Zpz_sc00177.1.g00150.1.sm.mkhc, Zpz_sc00227.1.g00030.1.sm.mkhc, Zpz_sc00719.1.g00040.1.sm.mk, Zpz_sc00987.1.g00030.1.am.mk, Zpz_sc01221.1.g00180.1.sm.mkhc, Zpz_sc01074.1.g00180.1.am.mk, Zpz_sc01572.1.g00140.1.sm.mk, Zpz_sc00509.1.g00120.1.am.mk, Zpz_sc00603.1.g00150.1.am.mk, Zpz_sc01663.1.g00130.1.sm.mk, Zpz_sc00480.1.g00260.1.sm.mkhc, Zpz_sc01986.1.g00090.1.sm.mk, Zpz_sc01099.1.g00060.1.am.mk, Zpz_sc03286.1.g00030.1.am.mk, Zpz_sc02239.1.g00060.1.am.mkhc, Zpz_sc02207.1.g00030.1.sm.mk, Zpz_sc00820.1.g00090.1.sm.mkhc, Zpz_sc00546.1.g00310.1.sm.mk, Zpz_sc00172.1.g00050.1.sm.mk, Zpz_sc02262.1.g00020.1.sm.mkhc, Zpz_sc01352.1.g00010.1.am.mk, Zpz_sc00107.1.g00040.1.am.mkhc,
Zpz_sc01093.1.g00210.1.am.mk, Zpz_sc00697.1.g00220.1.sm.mk, Zpz_sc00533.1.g00240.1.sm.mkhc, Zpz_sc04200.1.g00040.1.am.mk, Zpz_sc00915.1.g00260.1.sm.mkhc, Zpz_sc00344.1.g00360.1.am.mk, Zpz_sc03271.1.g00080.1.sm.mk, Zpz_sc01770.1.g00030.1.sm.mk, Zpz_sc03608.1.g00010.1.sm.mkhc, Zpz_sc03789.1.g00030.1.sm.mkhc, Zpz_sc02843.1.g00060.1.am.mk, Zpz_sc02592.1.g00020.1.am.mkhc, Zpz_sc00144.1.g00010.1.am.mk, Zpz_sc00008.1.g00910.1.am.mk, Zpz_sc01191.1.g00060.1.am.mk, Zpz_sc03183.1.g00060.1.sm.mk, Zpz_sc00556.1.g00080.1.sm.mkhc, Zpz_sc04126.1.g00020.1.am.mk, Zpz_sc00418.1.g00320.1.sm.mk, Zpz_sc00205.1.g00010.1.am.mk, Zpz_sc00393.1.g00390.1.am.mkhc, Zpz_sc00032.1.g00830.1.am.mk, Zpz_sc03249.1.g00030.1.am.mk, Zpz_sc00704.1.g00050.1.am.mk, Zpz_sc00068.1.g00120.1.sm.mk,
Zpz_sc00486.1.g00340.1.am.mk, Zpz_sc00468.1.g00090.1.es.mkhc, Zpz_sc02127.1.g00090.1.am.mkhc, Zpz_sc00079.1.g00330.1.sm.mkhc, Zpz_sc04010.1.g00050.1.am.mk, Zpz_sc00016.1.g01070.1.am.mk, Zpz_sc00238.1.g00370.1.sm.mkhc, Zpz_sc00101.1.g00250.1.am.mk, Zpz_sc00414.1.g00370.1.am.mk, Zpz_sc03338.1.g00020.1.am.mk, Zpz_sc03125.1.g00060.1.sm.mk, Zpz_sc05910.1.g00010.1.am.mk, Zpz_sc00165.1.g00430.1.sm.mk, Zpz_sc02177.1.g00130.1.sm.mkhc, Zpz_sc05321.1.g00010.1.am.mk, Zpz_sc01397.1.g00240.1.sm.mk, Zpz_sc00001.1.g02690.1.sm.mk, Zpz_sc00015.1.g00300.1.sm.mkhc, Zpz_sc00028.1.g00120.1.am.mk, Zpz_sc00219.1.g00160.1.sm.mk, Zpz_sc03310.1.g00050.1.sm.mkhc, Zpz_sc00236.1.g00370.1.am.mk, Zpz_sc03391.1.g00070.1.sm.mk, Zpz_sc03093.1.g00030.1.sm.mkhc, Zpz_sc00810.1.g00140.1.sm.mkhc,
Zpz_sc00579.1.g00190.1.sm.mkhc, Zpz_sc09294.1.g00010.1.am.mk, Zpz_sc00631.1.g00300.1.sm.mkhc, Zpz_sc00143.1.g00560.1.sm.mk, Zpz_sc00721.1.g00040.1.am.mk, Zpz_sc00119.1.g00520.1.sm.mk, Zpz_sc00591.1.g00210.1.sm.mkhc, Zpz_sc00227.1.g00390.1.am.mk, Zpz_sc00199.1.g00170.1.am.mk, Zpz_sc00714.1.g00200.1.am.mk, Zpz_sc00060.1.g00180.1.sm.mkhc, Zpz_sc00316.1.g00250.1.am.mk, Zpz_sc00931.1.g00040.1.sm.mk, Zpz_sc04566.1.g00030.1.sm.mkhc, Zpz_sc03693.1.g00010.1.sm.mkhc, Zpz_sc01118.1.g00060.1.sm.mkhc, Zpz_sc04339.1.g00030.1.am.mk, Zpz_sc00015.1.g00390.1.sm.mk, Zpz_sc00896.1.g00150.1.sm.mkhc, Zpz_sc00936.1.g00030.1.sm.mkhc, Zpz_sc00728.1.g00080.1.am.mk, Zpz_sc00021.1.g00240.1.sm.mk, Zpz_sc00072.1.g00420.1.sm.mk, Zpz_sc01523.1.g00040.1.am.mk, Zpz_sc00334.1.g00070.1.sm.mkhc,
Zpz_sc00064.1.g00200.1.sm.mk, Zpz_sc01900.1.g00060.1.am.mkhc, Zpz_sc01352.1.g00050.1.sm.mkhc, Zpz_sc00109.1.g00190.1.am.mk, Zpz_sc02883.1.g00010.1.sm.mkhc, Zpz_sc00207.1.g00040.1.am.mk, Zpz_sc02643.1.g00010.1.sm.mk, Zpz_sc00565.1.g00430.1.am.mk, Zpz_sc00012.1.g00130.1.am.mk, Zpz_sc00127.1.g00380.1.sm.mkhc, Zpz_sc00774.1.g00290.1.am.mk, Zpz_sc02932.1.g00140.1.sm.mkhc, Zpz_sc02976.1.g00080.1.am.mk, Zpz_sc00891.1.g00040.1.sm.mkhc, Zpz_sc00783.1.g00190.1.am.mkhc, Zpz_sc01253.1.g00150.1.es.mkhc, Zpz_sc00304.1.g00090.1.sm.mkhc, Zpz_sc00355.1.g00070.1.am.mk, Zpz_sc00168.1.g00130.1.am.mkhc, Zpz_sc00096.1.g00200.1.sm.mkhc, Zpz_sc02138.1.g00010.1.am.mk, Zpz_sc00129.1.g00080.1.sm.mk, Zpz_sc00521.1.g00340.1.am.mk, Zpz_sc05054.1.g00010.1.am.mk, Zpz_sc00374.1.g00120.1.am.mk,
Zpz_sc03245.1.g00020.1.sm.mk, Zpz_sc01552.1.g00160.1.sm.mkhc, Zpz_sc00521.1.g00290.1.sm.mk, Zpz_sc00146.1.g00230.1.am.mk, Zpz_sc00029.1.g00940.1.sm.mk, Zpz_sc00404.1.g00160.1.am.mk, Zpz_sc04136.1.g00040.1.am.mk, Zpz_sc02679.1.g00050.1.am.mk, Zpz_sc00267.1.g00380.1.am.mkhc, Zpz_sc01220.1.g00180.1.am.mk, Zpz_sc01343.1.g00030.1.sm.mk, Zpz_sc04945.1.g00020.1.am.mk, Zpz_sc01476.1.g00100.1.sm.mk, Zpz_sc03958.1.g00020.1.am.mk, Zpz_sc02947.1.g00110.1.sm.mk, Zpz_sc02176.1.g00030.1.am.mk, Zpz_sc00382.1.g00080.1.sm.mkhc, Zpz_sc00110.1.g00080.1.am.mkhc, Zpz_sc00226.1.g00080.1.sm.mkhc, Zpz_sc00196.1.g00460.1.am.mkhc, Zpz_sc02171.1.g00080.1.sm.mk, Zpz_sc00033.1.g00640.1.am.mk, Zpz_sc00039.1.g00170.1.sm.mk, Zpz_sc00202.1.g00130.1.am.mk, Zpz_sc01761.1.g00040.1.sm.mk,
Zpz_sc01145.1.g00040.1.sm.mkhc, Zpz_sc00002.1.g00840.1.sm.mkhc, Zpz_sc01724.1.g00090.1.am.mk, Zpz_sc02051.1.g00020.1.am.mkhc, Zpz_sc03446.1.g00030.1.sm.mk, Zpz_sc02481.1.g00030.1.am.mk, Zpz_sc03166.1.g00010.1.am.mk, Zpz_sc00354.1.g00160.1.am.mk, Zpz_sc04854.1.g00020.1.sm.mkhc, Zpz_sc01183.1.g00090.1.sm.mk, Zpz_sc00007.1.g01840.1.am.mk, Zpz_sc00688.1.g00040.1.am.mk, Zpz_sc00136.1.g00060.1.sm.mkhc, Zpz_sc00603.1.g00130.1.am.mk, Zpz_sc00309.1.g00470.1.am.mkhc, Zpz_sc00057.1.g00260.1.am.mk, Zpz_sc00034.1.g00340.1.am.mk, Zpz_sc01747.1.g00010.1.am.mk, Zpz_sc01256.1.g00140.1.sm.mkhc, Zpz_sc01476.1.g00010.1.sm.mkhc, Zpz_sc00062.1.g00680.1.sm.mkhc, Zpz_sc01524.1.g00050.1.am.mk, Zpz_sc00174.1.g00120.1.am.mkhc, Zpz_sc00055.1.g00460.1.am.mk, Zpz_sc05076.1.g00020.1.sm.mk,
Zpz_sc00699.1.g00190.1.sm.mkhc, Zpz_sc00641.1.g00070.1.sm.mkhc, Zpz_sc01047.1.g00170.1.am.mk, Zpz_sc00817.1.g00230.1.sm.mkhc, Zpz_sc02124.1.g00070.1.am.mkhc, Zpz_sc01425.1.g00120.1.am.mk, Zpz_sc01498.1.g00060.1.sm.mk, Zpz_sc05385.1.g00010.1.am.mk, Zpz_sc00012.1.g00340.1.am.mk, Zpz_sc06561.1.g00010.1.sm.mk, Zpz_sc01902.1.g00020.1.sm.mkhc, Zpz_sc00940.1.g00020.1.sm.mkhc, Zpz_sc00236.1.g00030.1.sm.mk, Zpz_sc01524.1.g00100.1.am.mk, Zpz_sc00035.1.g00530.1.am.mk, Zpz_sc00019.1.g00490.1.sm.mk, Zpz_sc02440.1.g00110.1.sm.mkhc, Zpz_sc00452.1.g00090.1.am.mk, Zpz_sc01101.1.g00160.1.am.mk, Zpz_sc02678.1.g00090.1.sm.mk, Zpz_sc00746.1.g00220.1.am.mk, Zpz_sc00031.1.g00220.1.am.mk, Zpz_sc01647.1.g00060.1.sm.mkhc, Zpz_sc00249.1.g00130.1.am.mkhc, Zpz_sc00058.1.g00590.1.sm.mk,
Zpz_sc00897.1.g00050.1.sm.mkhc, Zpz_sc01129.1.g00140.1.am.mk, Zpz_sc00585.1.g00250.1.sm.mkhc, Zpz_sc02663.1.g00070.1.am.mk, Zpz_sc02181.1.g00070.1.am.mk, Zpz_sc00720.1.g00050.1.sm.mk, Zpz_sc01650.1.g00050.1.am.mk, Zpz_sc00039.1.g00950.1.am.mkhc, Zpz_sc00018.1.g00750.1.am.mk, Zpz_sc00381.1.g00390.1.am.mk, Zpz_sc04762.1.g00030.1.sm.mk, Zpz_sc00695.1.g00240.1.am.mk, Zpz_sc00004.1.g00710.1.am.mk, Zpz_sc03028.1.g00050.1.sm.mkhc, Zpz_sc02102.1.g00130.1.sm.mk, Zpz_sc00429.1.g00180.1.am.mk, Zpz_sc01064.1.g00100.1.sm.mkhc, Zpz_sc00982.1.g00110.1.am.mk, Zpz_sc00628.1.g00020.1.sm.mk, Zpz_sc02886.1.g00080.1.am.mk, Zpz_sc00395.1.g00150.1.am.mk, Zpz_sc01779.1.g00130.1.sm.mk, Zpz_sc00027.1.g01110.1.sm.mkhc, Zpz_sc01943.1.g00060.1.am.mk, Zpz_sc01537.1.g00030.1.sm.mkhc,
Zpz_sc00516.1.g00050.1.am.mkhc, Zpz_sc03144.1.g00080.1.sm.mk, Zpz_sc00661.1.g00100.1.sm.mk, Zpz_sc02864.1.g00060.1.am.mkhc, Zpz_sc05053.1.g00010.1.am.mk, Zpz_sc04306.1.g00010.1.am.mk, Zpz_sc04144.1.g00020.1.sm.mkhc, Zpz_sc01117.1.g00090.1.am.mk, Zpz_sc01067.1.g00010.1.sm.mk, Zpz_sc03021.1.g00050.1.sm.mk, Zpz_sc01211.1.g00090.1.sm.mk, Zpz_sc00660.1.g00100.1.sm.mkhc, Zpz_sc01742.1.g00180.1.am.mk, Zpz_sc01394.1.g00140.1.sm.mk, Zpz_sc08529.1.g00010.1.am.mk, Zpz_sc00440.1.g00060.1.am.mk, Zpz_sc00070.1.g00010.1.sm.mk, Zpz_sc02651.1.g00030.1.am.mkhc, Zpz_sc00074.1.g00210.1.am.mk, Zpz_sc00869.1.g00060.1.am.mk, Zpz_sc00884.1.g00100.1.sm.mkhc, Zpz_sc01689.1.g00080.1.am.mk, Zpz_sc00055.1.g00170.1.sm.mkhc, Zpz_sc02361.1.g00070.1.am.mk, Zpz_sc01201.1.g00120.1.sm.mkhc,
Zpz_sc00847.1.g00040.1.am.mkhc, Zpz_sc01662.1.g00010.1.am.mk, Zpz_sc03125.1.g00050.1.sm.mkhc, Zpz_sc05019.1.g00010.1.am.mk, Zpz_sc02882.1.g00050.1.am.mk, Zpz_sc00351.1.g00340.1.am.mk, Zpz_sc02963.1.g00050.1.sm.mk, Zpz_sc00394.1.g00010.1.sm.mk, Zpz_sc06171.1.g00010.1.am.mk, Zpz_sc00767.1.g00040.1.am.mk, Zpz_sc00876.1.g00120.1.am.mk, Zpz_sc00665.1.g00240.1.am.mk, Zpz_sc01866.1.g00010.1.sm.mkhc, Zpz_sc02690.1.g00110.1.sm.mkhc, Zpz_sc00346.1.g00350.1.sm.mk, Zpz_sc00501.1.g00260.1.am.mk, Zpz_sc00251.1.g00150.1.am.mk, Zpz_sc01584.1.g00110.1.sm.mkhc, Zpz_sc02752.1.g00090.1.sm.mkhc, Zpz_sc01088.1.g00090.1.am.mk, Zpz_sc00142.1.g00690.1.sm.mkhc, Zpz_sc02508.1.g00040.1.sm.mk, Zpz_sc01722.1.g00110.1.am.mk, Zpz_sc01148.1.g00080.1.sm.mk, Zpz_sc01509.1.g00070.1.sm.mkhc,
Zpz_sc01314.1.g00040.1.sm.mkhc, Zpz_sc10654.1.g00010.1.am.mk, Zpz_sc02165.1.g00070.1.am.mk, Zpz_sc00779.1.g00160.1.sm.mk, Zpz_sc03269.1.g00050.1.am.mk, Zpz_sc03135.1.g00110.1.am.mk, Zpz_sc01816.1.g00050.1.am.mk, Zpz_sc00265.1.g00130.1.sm.mk, Zpz_sc00629.1.g00100.1.am.mk, Zpz_sc01860.1.g00080.1.am.mk, Zpz_sc00123.1.g00010.1.sm.mk, Zpz_sc00148.1.g00410.1.am.mkhc, Zpz_sc01223.1.g00070.1.sm.mk, Zpz_sc00148.1.g00310.1.sm.mkhc, Zpz_sc00864.1.g00050.1.am.mk, Zpz_sc03817.1.g00040.1.am.mk, Zpz_sc01015.1.g00010.1.sm.mkhc, Zpz_sc02703.1.g00060.1.am.mk, Zpz_sc00177.1.g00080.1.sm.mkhc, Zpz_sc00433.1.g00170.1.am.mk, Zpz_sc01128.1.g00050.1.sm.mkhc, Zpz_sc00278.1.g00200.1.sm.mkhc, Zpz_sc00796.1.g00050.1.sm.mk, Zpz_sc00016.1.g00110.1.am.mk, Zpz_sc00546.1.g00210.1.sm.mk,
Zpz_sc01190.1.g00200.1.sm.mkhc, Zpz_sc02750.1.g00010.1.sm.mkhc, Zpz_sc02689.1.g00020.1.am.mk, Zpz_sc01200.1.g00020.1.am.mk, Zpz_sc01680.1.g00040.1.am.mk, Zpz_sc00086.1.g00210.1.sm.mk, Zpz_sc00135.1.g00260.1.am.mk, Zpz_sc00115.1.g00080.1.sm.mkhc, Zpz_sc01552.1.g00040.1.am.mk, Zpz_sc01536.1.g00130.1.am.mk, Zpz_sc01699.1.g00130.1.sm.mk, Zpz_sc00904.1.g00020.1.am.mk, Zpz_sc00143.1.g00530.1.sm.mk, Zpz_sc04627.1.g00020.1.sm.mkhc, Zpz_sc05940.1.g00030.1.sm.mk, Zpz_sc00472.1.g00220.1.am.mk, Zpz_sc02468.1.g00050.1.sm.mkhc, Zpz_sc00896.1.g00060.1.sm.mkhc, Zpz_sc00403.1.g00030.1.sm.mk, Zpz_sc02557.1.g00070.1.sm.mkhc, Zpz_sc01533.1.g00040.1.am.mk, Zpz_sc00644.1.g00050.1.am.mk, Zpz_sc00511.1.g00330.1.es.mkhc, Zpz_sc00061.1.g00160.1.sm.mkhc, Zpz_sc00661.1.g00300.1.am.mk,
Zpz_sc01525.1.g00020.1.am.mk, Zpz_sc00001.1.g00450.1.am.mk, Zpz_sc02633.1.g00090.1.am.mkhc, Zpz_sc00206.1.g00230.1.am.mk, Zpz_sc01057.1.g00080.1.sm.mk, Zpz_sc00592.1.g00080.1.sm.mkhc, Zpz_sc00446.1.g00120.1.am.mk, Zpz_sc00209.1.g00020.1.am.mk, Zpz_sc00186.1.g00090.1.am.mk, Zpz_sc01426.1.g00030.1.am.mk, Zpz_sc01339.1.g00110.1.am.mk, Zpz_sc00276.1.g00290.1.am.mk, Zpz_sc01963.1.g00050.1.sm.mkhc, Zpz_sc01957.1.g00030.1.sm.mkhc, Zpz_sc01660.1.g00110.1.sm.mk, Zpz_sc01089.1.g00130.1.am.mk, Zpz_sc04832.1.g00020.1.am.mkhc, Zpz_sc01189.1.g00080.1.sm.mkhc, Zpz_sc00143.1.g00400.1.sm.mkhc, Zpz_sc01903.1.g00070.1.am.mk, Zpz_sc00973.1.g00070.1.am.mk, Zpz_sc03932.1.g00040.1.am.mk, Zpz_sc00476.1.g00280.1.am.mkhc, Zpz_sc02168.1.g00080.1.sm.mk, Zpz_sc01247.1.g00150.1.sm.mk,
Zpz_sc01408.1.g00050.1.sm.mkhc, Zpz_sc01101.1.g00100.1.sm.mkhc, Zpz_sc00890.1.g00040.1.sm.mk, Zpz_sc00697.1.g00360.1.am.mk, Zpz_sc04197.1.g00050.1.am.mk, Zpz_sc01597.1.g00020.1.sm.mk, Zpz_sc00898.1.g00090.1.sm.mk, Zpz_sc00752.1.g00020.1.sm.mk, Zpz_sc01043.1.g00060.1.sm.mkhc, Zpz_sc00492.1.g00160.1.sm.mk, Zpz_sc01653.1.g00030.1.sm.mk, Zpz_sc00418.1.g00070.1.am.mkhc, Zpz_sc00564.1.g00170.1.es.mkhc, Zpz_sc00896.1.g00090.1.sm.mkhc, Zpz_sc00140.1.g00500.1.am.mk, Zpz_sc02692.1.g00100.1.am.mkhc, Zpz_sc00146.1.g00450.1.am.mk, Zpz_sc00163.1.g00140.1.am.mkhc, Zpz_sc01672.1.g00020.1.am.mk, Zpz_sc02535.1.g00060.1.sm.mk, Zpz_sc00665.1.g00020.1.sm.mkhc, Zpz_sc00007.1.g01730.1.sm.mkhc, Zpz_sc00192.1.g00050.1.sm.mk, Zpz_sc00818.1.g00080.1.sm.mk, Zpz_sc00261.1.g00060.1.am.mk,
Zpz_sc00175.1.g00460.1.am.mk, Zpz_sc00017.1.g00500.1.am.mk, Zpz_sc00890.1.g00010.1.sm.mk, Zpz_sc02252.1.g00020.1.sm.mkhc, Zpz_sc05023.1.g00010.1.am.mk, Zpz_sc00966.1.g00070.1.sm.mk, Zpz_sc04027.1.g00010.1.sm.mk, Zpz_sc01739.1.g00060.1.am.mk, Zpz_sc00425.1.g00180.1.sm.mk, Zpz_sc00466.1.g00030.1.am.mk, Zpz_sc00389.1.g00050.1.am.mk, Zpz_sc00167.1.g00370.1.sm.mk, Zpz_sc03914.1.g00040.1.am.mk, Zpz_sc00576.1.g00170.1.sm.mk, Zpz_sc00153.1.g00060.1.sm.mkhc, Zpz_sc00264.1.g00040.1.am.mk, Zpz_sc00546.1.g00400.1.sm.mk, Zpz_sc01238.1.g00020.1.sm.mkhc, Zpz_sc00830.1.g00080.1.sm.mkhc, Zpz_sc00166.1.g00030.1.am.mk, Zpz_sc00028.1.g00350.1.am.mk, Zpz_sc00848.1.g00150.1.am.mk, Zpz_sc04745.1.g00020.1.sm.mk, Zpz_sc00880.1.g00120.1.sm.mk, Zpz_sc04561.1.g00020.1.sm.mkhc,
Zpz_sc01482.1.g00020.1.sm.mkhc, Zpz_sc00584.1.g00180.1.am.mk, Zpz_sc01533.1.g00100.1.am.mk, Zpz_sc02806.1.g00090.1.sm.mkhc, Zpz_sc02032.1.g00100.1.sm.mk, Zpz_sc01610.1.g00230.1.am.mkhc, Zpz_sc00393.1.g00180.1.am.mk, Zpz_sc00553.1.g00250.1.sm.mk, Zpz_sc06518.1.g00020.1.sm.mk, Zpz_sc00854.1.g00290.1.sm.mk, Zpz_sc02916.1.g00010.1.sm.mk, Zpz_sc01339.1.g00050.1.am.mk, Zpz_sc03610.1.g00080.1.sm.mk, Zpz_sc03228.1.g00050.1.sm.mk, Zpz_sc01772.1.g00050.1.sm.mkhc, Zpz_sc02166.1.g00080.1.sm.mkhc, Zpz_sc04401.1.g00040.1.am.mk, Zpz_sc00377.1.g00230.1.es.mkhc, Zpz_sc00528.1.g00110.1.sm.mkhc, Zpz_sc02078.1.g00020.1.am.mk, Zpz_sc04192.1.g00030.1.am.mk, Zpz_sc00817.1.g00290.1.am.mk, Zpz_sc00003.1.g01280.1.am.mk, Zpz_sc00726.1.g00110.1.sm.mk, Zpz_sc00374.1.g00060.1.sm.mkhc,
Zpz_sc04219.1.g00020.1.am.mk, Zpz_sc00148.1.g00350.1.sm.mk, Zpz_sc00584.1.g00070.1.am.mk, Zpz_sc00034.1.g00850.1.am.mkhc, Zpz_sc00466.1.g00040.1.es.mkhc, Zpz_sc00500.1.g00040.1.sm.mk, Zpz_sc00002.1.g00280.1.sm.mkhc, Zpz_sc00501.1.g00190.1.sm.mk, Zpz_sc04394.1.g00010.1.sm.mkhc, Zpz_sc04790.1.g00010.1.sm.mkhc, Zpz_sc00118.1.g00040.1.am.mk, Zpz_sc00654.1.g00150.1.am.mk, Zpz_sc01360.1.g00170.1.am.mk, Zpz_sc03851.1.g00010.1.am.mk, Zpz_sc00592.1.g00300.1.sm.mk, Zpz_sc01432.1.g00140.1.sm.mkhc, Zpz_sc00802.1.g00160.1.am.mkhc, Zpz_sc04486.1.g00020.1.sm.mkhc, Zpz_sc02025.1.g00100.1.sm.mkhc, Zpz_sc04150.1.g00040.1.sm.mk, Zpz_sc00915.1.g00250.1.am.mk, Zpz_sc00143.1.g00550.1.sm.mk, Zpz_sc00959.1.g00010.1.am.mk, Zpz_sc00918.1.g00260.1.sm.mk, Zpz_sc02044.1.g00060.1.am.mk,
Zpz_sc01764.1.g00030.1.sm.mk, Zpz_sc02438.1.g00070.1.am.mkhc, Zpz_sc01294.1.g00030.1.am.mk, Zpz_sc03941.1.g00020.1.sm.mk, Zpz_sc00804.1.g00120.1.sm.mk, Zpz_sc00400.1.g00030.1.am.mk, Zpz_sc00015.1.g00030.1.sm.mkhc, Zpz_sc00588.1.g00160.1.sm.mkhc, Zpz_sc03918.1.g00030.1.sm.mk, Zpz_sc01526.1.g00160.1.sm.mkhc, Zpz_sc05370.1.g00020.1.sm.mk, Zpz_sc00863.1.g00050.1.am.mk, Zpz_sc01506.1.g00080.1.sm.mkhc, Zpz_sc00005.1.g00690.1.am.mk, Zpz_sc01445.1.g00190.1.am.mk, Zpz_sc00406.1.g00370.1.am.mk, Zpz_sc01809.1.g00120.1.sm.mkhc, Zpz_sc05766.1.g00010.1.am.mk, Zpz_sc02655.1.g00060.1.sm.mk, Zpz_sc00522.1.g00330.1.am.mkhc, Zpz_sc01205.1.g00140.1.sm.mk, Zpz_sc00151.1.g00340.1.am.mk, Zpz_sc00001.1.g00490.1.sm.mkhc, Zpz_sc01486.1.g00110.1.am.mk, Zpz_sc00418.1.g00380.1.sm.mk,
Zpz_sc00876.1.g00180.1.am.mk, Zpz_sc00904.1.g00070.1.sm.mkhc, Zpz_sc00421.1.g00150.1.sm.mk, Zpz_sc03594.1.g00030.1.am.mk, Zpz_sc02414.1.g00150.1.sm.mkhc, Zpz_sc00911.1.g00200.1.am.mk, Zpz_sc00986.1.g00170.1.am.mk, Zpz_sc04505.1.g00020.1.am.mk, Zpz_sc00152.1.g00260.1.am.mk, Zpz_sc00883.1.g00080.1.am.mk, Zpz_sc04370.1.g00040.1.sm.mkhc, Zpz_sc01652.1.g00020.1.sm.mkhc, Zpz_sc01485.1.g00130.1.am.mk, Zpz_sc01976.1.g00010.1.sm.mk, Zpz_sc00955.1.g00190.1.am.mk, Zpz_sc02438.1.g00080.1.am.mk, Zpz_sc02563.1.g00070.1.sm.mk, Zpz_sc00097.1.g00520.1.am.mk, Zpz_sc00323.1.g00040.1.am.mk, Zpz_sc00601.1.g00070.1.am.mk, Zpz_sc01502.1.g00210.1.am.mk, Zpz_sc00216.1.g00160.1.am.mk, Zpz_sc01880.1.g00090.1.sm.mk, Zpz_sc01533.1.g00010.1.am.mk, Zpz_sc05418.1.g00010.1.sm.mk,
Zpz_sc04505.1.g00010.1.am.mk, Zpz_sc00278.1.g00250.1.am.mk, Zpz_sc00283.1.g00070.1.sm.mk, Zpz_sc01069.1.g00120.1.sm.mk, Zpz_sc02244.1.g00070.1.sm.mkhc, Zpz_sc02043.1.g00020.1.am.mk, Zpz_sc01161.1.g00190.1.am.mk, Zpz_sc01662.1.g00040.1.am.mk, Zpz_sc01871.1.g00060.1.am.mk, Zpz_sc01760.1.g00100.1.am.mkhc, Zpz_sc00349.1.g00310.1.sm.mk, Zpz_sc01028.1.g00020.1.sm.mkhc, Zpz_sc01624.1.g00020.1.sm.mk, Zpz_sc01084.1.g00120.1.sm.mkhc, Zpz_sc00628.1.g00400.1.am.mk, Zpz_sc00795.1.g00060.1.am.mk, Zpz_sc00417.1.g00190.1.am.mk, Zpz_sc01217.1.g00030.1.sm.mk, Zpz_sc00062.1.g00700.1.am.mkhc, Zpz_sc04499.1.g00020.1.sm.mkhc, Zpz_sc02238.1.g00090.1.am.mk, Zpz_sc01559.1.g00160.1.sm.mk, Zpz_sc01420.1.g00050.1.am.mkhc, Zpz_sc00145.1.g00520.1.am.mk, Zpz_sc01250.1.g00010.1.am.mk,
Zpz_sc00294.1.g00210.1.am.mkhc, Zpz_sc04024.1.g00030.1.sm.mkhc, Zpz_sc01881.1.g00050.1.am.mkhc, Zpz_sc00233.1.g00110.1.am.mk, Zpz_sc00350.1.g00070.1.sm.mk, Zpz_sc00941.1.g00050.1.sm.mkhc, Zpz_sc00090.1.g00630.1.am.mk, Zpz_sc00675.1.g00180.1.am.mkhc, Zpz_sc01266.1.g00090.1.am.mk, Zpz_sc00104.1.g00040.1.am.mk, Zpz_sc02137.1.g00040.1.sm.mkhc, Zpz_sc00474.1.g00040.1.am.mk, Zpz_sc01882.1.g00040.1.am.mkhc, Zpz_sc00001.1.g02740.1.am.mk, Zpz_sc01383.1.g00140.1.am.mk, Zpz_sc00339.1.g00110.1.sm.mkhc, Zpz_sc04373.1.g00030.1.sm.mk, Zpz_sc03783.1.g00070.1.sm.mk, Zpz_sc01778.1.g00100.1.sm.mk, Zpz_sc00153.1.g00090.1.sm.mkhc, Zpz_sc04358.1.g00010.1.am.mk, Zpz_sc01625.1.g00060.1.am.mk, Zpz_sc02143.1.g00020.1.am.mk, Zpz_sc03573.1.g00050.1.sm.mk, Zpz_sc00519.1.g00020.1.am.mk,
Zpz_sc03238.1.g00090.1.sm.mkhc, Zpz_sc00912.1.g00010.1.am.mk, Zpz_sc01753.1.g00040.1.sm.mk, Zpz_sc00579.1.g00110.1.sm.mk, Zpz_sc00046.1.g00360.1.sm.mkhc, Zpz_sc00851.1.g00020.1.am.mk, Zpz_sc05131.1.g00030.1.am.mk, Zpz_sc00713.1.g00200.1.sm.mk, Zpz_sc00069.1.g00740.1.am.mk, Zpz_sc03815.1.g00010.1.am.mk, Zpz_sc00215.1.g00110.1.am.mk, Zpz_sc02156.1.g00040.1.am.mk, Zpz_sc00029.1.g00600.1.sm.mkhc, Zpz_sc02148.1.g00050.1.sm.mk, Zpz_sc00314.1.g00310.1.sm.mk, Zpz_sc00466.1.g00170.1.am.mk, Zpz_sc04995.1.g00030.1.am.mk, Zpz_sc00507.1.g00040.1.am.mk, Zpz_sc04014.1.g00040.1.sm.mkhc, Zpz_sc01437.1.g00060.1.am.mk, Zpz_sc00157.1.g00420.1.am.mk, Zpz_sc01900.1.g00230.1.am.mk, Zpz_sc09238.1.g00010.1.am.mk, Zpz_sc01932.1.g00110.1.sm.mkhc, Zpz_sc03491.1.g00060.1.sm.mk,
Zpz_sc00418.1.g00290.1.sm.mkhc, Zpz_sc00414.1.g00160.1.sm.mk, Zpz_sc03425.1.g00120.1.am.mk, Zpz_sc00899.1.g00180.1.am.mk, Zpz_sc00291.1.g00020.1.am.mk, Zpz_sc05000.1.g00030.1.sm.mkhc, Zpz_sc01040.1.g00040.1.sm.mkhc, Zpz_sc00117.1.g00540.1.sm.mk, Zpz_sc01643.1.g00090.1.sm.mk, Zpz_sc01612.1.g00220.1.am.mk, Zpz_sc00301.1.g00200.1.am.mk, Zpz_sc00870.1.g00090.1.sm.mk, Zpz_sc00697.1.g00040.1.sm.mk, Zpz_sc01066.1.g00030.1.sm.mkhc, Zpz_sc00310.1.g00290.1.sm.mkhc, Zpz_sc00027.1.g01180.1.am.mk, Zpz_sc00006.1.g00320.1.am.mk, Zpz_sc04332.1.g00010.1.am.mk, Zpz_sc01913.1.g00110.1.sm.mkhc, Zpz_sc00078.1.g00070.1.am.mk, Zpz_sc01119.1.g00100.1.am.mk, Zpz_sc00863.1.g00110.1.am.mk, Zpz_sc00309.1.g00350.1.sm.mkhc, Zpz_sc01429.1.g00180.1.am.mkhc, Zpz_sc04597.1.g00030.1.am.mk,
Zpz_sc00016.1.g01510.1.sm.mk, Zpz_sc00510.1.g00130.1.am.mk, Zpz_sc02110.1.g00030.1.sm.mk, Zpz_sc01162.1.g00170.1.am.mk, Zpz_sc02317.1.g00140.1.am.mk, Zpz_sc00763.1.g00100.1.sm.mkhc, Zpz_sc00486.1.g00110.1.sm.mkhc, Zpz_sc04161.1.g00030.1.sm.mk, Zpz_sc01224.1.g00080.1.am.mk, Zpz_sc01286.1.g00050.1.am.mk, Zpz_sc03685.1.g00010.1.am.mk, Zpz_sc00010.1.g00150.1.am.mk, Zpz_sc00113.1.g00360.1.am.mk, Zpz_sc01101.1.g00010.1.sm.mk, Zpz_sc01427.1.g00050.1.am.mk, Zpz_sc02897.1.g00050.1.sm.mkhc, Zpz_sc00099.1.g00310.1.sm.mk, Zpz_sc00651.1.g00170.1.am.mk, Zpz_sc02088.1.g00100.1.sm.mkhc, Zpz_sc00308.1.g00030.1.sm.mk, Zpz_sc04770.1.g00050.1.am.mk, Zpz_sc01368.1.g00010.1.am.mk, Zpz_sc00096.1.g00310.1.sm.mkhc, Zpz_sc00046.1.g00560.1.am.mkhc, Zpz_sc02505.1.g00030.1.am.mk,
Zpz_sc00467.1.g00120.1.am.mk, Zpz_sc03391.1.g00090.1.sm.mkhc, Zpz_sc01546.1.g00100.1.am.mkhc, Zpz_sc01881.1.g00040.1.am.mk, Zpz_sc01606.1.g00010.1.sm.mkhc, Zpz_sc00126.1.g00030.1.am.mk, Zpz_sc01111.1.g00030.1.am.mk, Zpz_sc00035.1.g00430.1.sm.mkhc, Zpz_sc00414.1.g00170.1.am.mkhc, Zpz_sc00017.1.g00660.1.am.mk, Zpz_sc01047.1.g00260.1.sm.mk, Zpz_sc04408.1.g00020.1.sm.mk, Zpz_sc01127.1.g00120.1.sm.mkhc, Zpz_sc00592.1.g00100.1.sm.mkhc, Zpz_sc02584.1.g00070.1.sm.mkhc, Zpz_sc00017.1.g00440.1.am.mkhc, Zpz_sc02075.1.g00020.1.sm.mk, Zpz_sc02048.1.g00050.1.sm.mkhc, Zpz_sc00105.1.g00370.1.am.mk, Zpz_sc00064.1.g00050.1.sm.mk, Zpz_sc01980.1.g00090.1.am.mk, Zpz_sc01782.1.g00120.1.sm.mk, Zpz_sc00816.1.g00340.1.am.mk, Zpz_sc00620.1.g00280.1.sm.mk, Zpz_sc00804.1.g00280.1.am.mk
